# Methane metabolism - Pseudomonas alvandae SWRI17
KEGG pathway palv00680
Organism: Pseudomonas alvandae SWRI17 (Prokaryotes > Bacteria > other Gammaproteobacteria > Pseudomonas)
Genes are placed on KEGG's reference pathway by orthology. The organism may not use every step.
Class: Metabolism > Energy metabolism

Methane is metabolized principally by methanotrophs and methanogens in the global carbon cycle. Methanotrophs consume methane as the only source of carbon, while methanogens produce methane as a metabolic byproduct. Methylotrophs, which are microorganisms that can obtain energy for growth by oxidizing one-carbon compounds, such as methanol and methane, are situated between methanotrophs and methanogens. Methanogens can obtain energy for growth by converting a limited number of substrates to methane under anaerobic conditions. Three types of methanogenic pathways are known: CO2 to methane, methanol to methane, and acetate to methane. Methanogens use 2-mercaptoethanesulfonate (CoM; coenzyme M) as the terminal methyl carrier in methanogenesis and have four enzymes for CoM biosynthesis. Coenzyme B-Coenzyme M heterodisulfide reductase (Hdr), requiring for the final reaction steps of methanogenic pathway, is divided into two types: cytoplasmic HdrABC in most methanogens and membrane-bound HdrED in Methanosarcina species. In methanotrophs and methyltrophs methane is oxidized to form formaldehyde, which is at the diverging point for further oxidation to CO2 for energy source and assimilation for biosynthesis. There are three pathways that convert formaldehyde to C2 or C3 compounds: serine pathway, ribulose monophosphate pathway, and xylulose monophosphate pathway. The first two pathways are found in prokaryotes and the third is found in yeast. As a special case of methylotrophs, various amines can be used as carbon sources in trimethylamine metabolism.

Serine biosynthesis, glycerate-3P => serine (module M00020, complete in this genome)
Step 1: 3-Phospho-D-glycerate => 3-Phosphonooxypyruvate. 3-Phospho-D-glycerate + NAD+ <=> 3-Phosphonooxypyruvate + NADH + H+ (R01513, EC 1.1.1.95). Catalysed by D-3-phosphoglycerate dehydrogenase / 2-oxoglutarate reductase: serA (KSS97_02230), KSS97_16950, KSS97_18010.
Step 2: 3-Phosphonooxypyruvate => O-Phospho-L-serine. O-Phospho-L-serine + 2-Oxoglutarate <=> 3-Phosphonooxypyruvate + L-Glutamate (R04173, EC 2.6.1.52). Catalysed by phosphoserine aminotransferase: serC (KSS97_20755).
Step 3: O-Phospho-L-serine => L-Serine. O-Phospho-L-serine + H2O <=> L-Serine + Orthophosphate (R00582, EC 3.1.3.3). Catalysed by phosphoserine phosphatase: serB (KSS97_03740); phosphoserine / homoserine phosphotransferase: thrH (KSS97_09460).

Formaldehyde assimilation, serine pathway (module M00346, partly present)
Step 1: Glycine => L-Serine. 5,10-Methylenetetrahydrofolate + Glycine + H2O <=> Tetrahydrofolate + L-Serine (R00945, EC 2.1.2.1). Catalysed by glycine hydroxymethyltransferase: KSS97_25015, KSS97_26795.
Step 2: L-Serine => Hydroxypyruvate. Reaction R00588. No gene is listed for this step.
Step 3: Hydroxypyruvate => D-Glycerate. D-Glycerate + NAD+ <=> Hydroxypyruvate + NADH + H+ (R01388, EC 1.1.1.29). Catalysed by glycerate dehydrogenase: KSS97_24135.
Step 4: D-Glycerate => 2-Phospho-D-glycerate. D-Glycerate + ATP <=> 2-Phospho-D-glycerate + ADP (R08572, EC 2.7.1.165). Catalysed by glycerate 2-kinase: KSS97_08520, KSS97_18250.
Step 5: 2-Phospho-D-glycerate <=> Phosphoenolpyruvate. 2-Phospho-D-glycerate <=> Phosphoenolpyruvate + H2O (R00658, EC 4.2.1.11). Catalysed by enolase 1/2/3: eno (KSS97_23180).
Step 6: Phosphoenolpyruvate => Oxaloacetate. Orthophosphate + Oxaloacetate <=> H2O + Phosphoenolpyruvate + CO2 (R00345, EC 4.1.1.31). Catalysed by phosphoenolpyruvate carboxylase: ppc (KSS97_23455).
Step 7: Oxaloacetate => (S)-Malate. Reaction R00342. No gene is listed for this step.
Step 8: (S)-Malate => L-Malyl-CoA. Reaction R01256. No gene is listed for this step.
Step 9: L-Malyl-CoA => Glyoxylate. Reaction R00473. No gene is listed for this step.
Step 10: Glyoxylate => Glycine. Reaction R00588. No gene is listed for this step.

Formaldehyde assimilation, xylulose monophosphate pathway (module M00344, partly present)
Step 1: Formaldehyde => Glycerone. Reaction R01440. No gene is listed for this step.
Step 2: Glycerone => Glycerone phosphate. Reaction R01011. No gene is listed for this step.
Step 3: Glycerone phosphate <=> D-Fructose 1,6-bisphosphate. D-Fructose 1,6-bisphosphate <=> Glycerone phosphate + D-Glyceraldehyde 3-phosphate (R01068, EC 4.1.2.13). Catalysed by fructose-bisphosphate aldolase, class II: fba (KSS97_27035).
Step 4: D-Fructose 1,6-bisphosphate => D-Fructose 6-phosphate. D-Fructose 1,6-bisphosphate + H2O <=> D-Fructose 6-phosphate + Orthophosphate (R00762, EC 3.1.3.11). Catalysed by fructose-1,6-bisphosphatase I: KSS97_02880.

Further reactions
* Acetyl phosphate <=> Acetyl-CoA. Acetyl-CoA + Orthophosphate <=> CoA + Acetyl phosphate (R00230, EC 2.3.1.8). Catalysed by phosphate acetyltransferase: pta (KSS97_05590).
* Acetate <=> Acetyl-CoA. ATP + Acetate + CoA <=> AMP + Diphosphate + Acetyl-CoA (R00235, EC 6.2.1.1). Catalysed by acetyl-CoA synthetase: acs (KSS97_07665), KSS97_14815, acs (KSS97_24690).
* L-Serine => 5,10-Methylenetetrahydromethanopterin. L-Serine + 5,6,7,8-Tetrahydromethanopterin <=> 5,10-Methylenetetrahydromethanopterin + Glycine + H2O (R09099, EC 2.1.2.1). Catalysed by glycine hydroxymethyltransferase: KSS97_25015, KSS97_26795.
* 2-Phospho-D-glycerate <=> 3-Phospho-D-glycerate (R01518, EC 5.4.2.12). Catalysed by 2,3-bisphosphoglycerate-independent phosphoglycerate mutase: gpmI (KSS97_02790).
* Formate => CO2. Formate + NAD+ <=> H+ + CO2 + NADH (R00519, EC 1.17.1.9). Catalysed by formate dehydrogenase major subunit: fdhF (KSS97_14195); formate dehydrogenase iron-sulfur subunit: KSS97_14190; formate dehydrogenase subunit delta: KSS97_14200; formate dehydrogenase subunit gamma: KSS97_14185.
* Pyruvate => Phosphoenolpyruvate. ATP + Pyruvate + H2O <=> AMP + Phosphoenolpyruvate + Orthophosphate (R00199, EC 2.7.9.2). Catalysed by pyruvate, water dikinase: ppsA (KSS97_20115).
* Formaldehyde => Formate. Formaldehyde + NAD+ + H2O <=> Formate + NADH + H+ (R00604, EC 1.2.1.46). Catalysed by glutathione-independent formaldehyde dehydrogenase: fdhA (KSS97_26765).
* S-(Hydroxymethyl)glutathione => S-Formylglutathione. S-(Hydroxymethyl)glutathione + NAD+ <=> S-Formylglutathione + NADH + H+ (R06983, EC 1.1.1.284). Catalysed by S-(hydroxymethyl)glutathione dehydrogenase / alcohol dehydrogenase: KSS97_23160.
* S-Formylglutathione => Formate. S-Formylglutathione + H2O <=> Formate + Glutathione (R00527, EC 3.1.2.12). Catalysed by S-formylglutathione hydrolase: fghA (KSS97_23155).

Compounds on the reference map, across all species
CO2; Pyruvate; Acetyl-CoA; Acetate; Oxaloacetate; Glycine; Glyoxylate; Formate; L-Serine; Formaldehyde; Phosphoenolpyruvate; L-Tyrosine; D-Fructose 6-phosphate; Tetrahydrofolate; Glycerone phosphate; D-Glyceraldehyde 3-phosphate; Methanol; 5,10-Methylenetetrahydrofolate; (S)-Malate; Hydroxypyruvate; Glycerone; 3-Phospho-D-glycerate; D-Ribulose 5-phosphate; Methylamine; Acetyl phosphate; D-Xylulose 5-phosphate; CO; D-Glycerate; 2-Oxoadipate; D-Fructose 1,6-bisphosphate; Tyramine; Dimethylamine; Trimethylamine; Sulfoacetaldehyde; 2-Phospho-D-glycerate; Methanofuran; Coenzyme F420; Formylmethanofuran; O-Phospho-L-serine; S-Formylglutathione; N-Methyl-L-glutamate; Reduced coenzyme F420; Trimethylamine N-oxide; 5,6,7,8-Tetrahydromethanopterin; 5-Formyl-5,6,7,8-tetrahydromethanopterin; Methane; 3-Phosphonooxypyruvate; Coenzyme M; 2-(Methylthio)ethanesulfonate; 5,10-Methenyltetrahydromethanopterin; L-Malyl-CoA; 5,10-Methylenetetrahydromethanopterin; 5-Methyl-5,6,7,8-tetrahydromethanopterin; Coenzyme B; 5-Amino-6-(1-D-ribitylamino)uracil; Coenzyme M 7-mercaptoheptanoylthreonine-phosphate heterodisulfide; 3-Sulfopyruvate; D-arabino-Hex-3-ulose 6-phosphate; (2R)-O-Phospho-3-sulfolactate; (2R)-3-Sulfolactate; S-(Hydroxymethyl)glutathione; (R)-(Homo)2-citrate; 2-Oxopimelate; 2-Oxosuberate; 7-Oxoheptanoic acid; 7-Mercaptoheptanoic acid; 7-Mercaptoheptanoylthreonine; (-)-threo-Iso(homo)2-citrate; (R)-(Homo)3-citrate; (-)-threo-Iso(homo)3-citrate; 5-Methyl-H4SPT; Tetrahydrosarcinapterin; Coenzyme F420-3; Coenzyme F420-1; Coenzyme F420-0; 7,8-Didemethyl-8-hydroxy-5-deazariboflavin; (2S)-Lactyl-2-diphospho-5'-guanosine; (2S)-2-Phospholactate; cis-(Homo)2-aconitate; cis-(Homo)3-aconitate; gamma-Glutamyltyramine; (5-Formylfuran-3-yl)methyl phosphate; [5-(Aminomethyl)furan-3-yl]methyl phosphate; [5-(Aminomethyl)furan-3-yl]methyl diphosphate; (4-{4-[2-(gamma-L-Glutamylamino)ethyl]phenoxymethyl}furan-2-yl)methanamine; 5-Amino-5-(4-hydroxybenzyl)-6-(D-ribitylimino)-5,6-dihydrouracil; Dehydro coenzyme F420-0; Enolpyruvoyl-2-diphospho-5'-guanosine

Modules complete in this genome
* Serine biosynthesis, glycerate-3P => serine (M00020)

Related pathways
* Glycolysis / Gluconeogenesis; Pentose phosphate pathway; Glycine, serine and threonine metabolism; Lysine biosynthesis; Glyoxylate and dicarboxylate metabolism; Other carbon fixation pathways; Riboflavin metabolism; Folate biosynthesis; Nitrogen metabolism; Sulfur metabolism
